# Citrate cycle (TCA cycle) - Catalinimonas niigatensis
KEGG pathway cnq00020
Organism: Catalinimonas niigatensis (Prokaryotes > Bacteria > Bacteroidota > Catalinimonas)
Projected from a reference pathway through KEGG orthologs, so not all of it need apply to this organism.
Only part of this genome's gene assignments is listed here.
Class: Metabolism > Carbohydrate metabolism

[Citrate cycle, second carbon oxidation, 2-oxoglutarate => oxaloacetate (module M00011, complete in this genome)]
1) 2-Oxoglutarate + Enzyme N6-(lipoyl)lysine => [Dihydrolipoyllysine-residue succinyltransferase] S-succinyldihydrolipoyllysine. Reaction R00621 then R03316 or R01700.
2) [Dihydrolipoyllysine-residue succinyltransferase] S-succinyldihydrolipoyllysine <=> Succinyl-CoA + Enzyme N6-(dihydrolipoyl)lysine. Reaction R02570.
3) Enzyme N6-(dihydrolipoyl)lysine <=> Enzyme N6-(lipoyl)lysine. Enzyme N6-(dihydrolipoyl)lysine + NAD+ <=> Enzyme N6-(lipoyl)lysine + NADH + H+ (R07618, EC 1.8.1.4). Catalysed by dihydrolipoyl dehydrogenase: lpdA (PZB72_01545), lpdA (PZB72_15500), lpdA (PZB72_17310).
4) Succinyl-CoA <=> Succinate. ATP + Succinate + CoA <=> ADP + Orthophosphate + Succinyl-CoA (R00405, EC 6.2.1.5). Catalysed by succinyl-CoA synthetase alpha subunit: sucD (PZB72_16620); succinyl-CoA synthetase beta subunit: sucC (PZB72_26605).
5) Succinate <=> Fumarate. Quinone + Succinate <=> Hydroquinone + Fumarate (R02164, EC 1.3.5.1). Catalysed by succinate dehydrogenase flavoprotein subunit: PZB72_01895.
6) Fumarate <=> (S)-Malate. (S)-Malate <=> Fumarate + H2O (R01082, EC 4.2.1.2). Catalysed by fumarate hydratase, class II: fumC (PZB72_13400).
7) (S)-Malate <=> Oxaloacetate. (S)-Malate + NAD+ <=> Oxaloacetate + NADH + H+ (R00342, EC 1.1.1.37). Catalysed by malate dehydrogenase: mdh (PZB72_08750).

[Further reactions]
* Pyruvate + Thiamin diphosphate => 2-(alpha-Hydroxyethyl)thiamine diphosphate. Pyruvate + Thiamin diphosphate <=> 2-(alpha-Hydroxyethyl)thiamine diphosphate + CO2 (R00014, EC 1.2.4.1). Catalysed by pyruvate dehydrogenase E1 component subunit alpha: pdhA (PZB72_19435), pdhA (PZB72_24425); pyruvate dehydrogenase E1 component subunit beta: PZB72_24430; pyruvate dehydrogenase E1 component: aceE (PZB72_01535).
* 2-(alpha-Hydroxyethyl)thiamine diphosphate + Enzyme N6-(lipoyl)lysine <=> [Dihydrolipoyllysine-residue acetyltransferase] S-acetyldihydrolipoyllysine + Thiamin diphosphate (R03270, EC 1.2.4.1). Catalysed by pyruvate dehydrogenase E1 component subunit alpha: pdhA; pyruvate dehydrogenase E1 component subunit beta: PZB72_24430; pyruvate dehydrogenase E1 component: aceE.
* Oxaloacetate => Phosphoenolpyruvate. ATP + Oxaloacetate <=> ADP + Phosphoenolpyruvate + CO2 (R00341, EC 4.1.1.49). Catalysed by phosphoenolpyruvate carboxykinase (ATP): pckA (PZB72_16935).

[Modules complete in this genome]
* Citrate cycle, second carbon oxidation, 2-oxoglutarate => oxaloacetate (M00011)
* Gluconeogenesis, oxaloacetate => fructose-6P (M00003)
